Organism: Varroa destructor. Proteins placed by automatic annotation (unreviewed entries).

Sub-pathway: dimethylallyl diphosphate from isopentenyl diphosphate
Step 1 of 1: isopentenyl-diphosphate Delta-isomerase (EC 5.3.3.2). Genes: LOC111242906 (A0A7M7IWG1), LOC111247200 (A0A7M7JKI6)
  isopentenyl diphosphate = dimethylallyl diphosphate [RHEA:23284]

Pathway: dimethylallyl diphosphate biosynthesis (isoprenoid biosynthesis) in Varroa destructor.
